Organism: Rattus norvegicus (translated from human by orthology)

Regulation collected from pathway and interaction resources:
A0A0G2JSI8 regulates transcription of [this gene product] [HTRIdb; PMID 20610535]
Binding partners, no direction known: F7EYK0 [HINT, IntAct, Lit-BM-17; PMID 33961781, 25036637, 23602568, 26186194]; Hsp90aa1 [HINT, Lit-BM-17; PMID 33961781, 22939624, 25036637, 26186194]

Target: Cdk15
Identifier: M0R7D0